Acetoin degradation in Niveispirillum lacus

Class: Ketone degradation. Proteins placed by automatic annotation (unreviewed entries).

Other members. Genes: CHU95_15620 (A0A255YX23)
